Pyrimidine synthesis in Bacteroides eggerthii DSM 20697
Subsystem of AGORA2 Bacteroides eggerthii DSM 20697, a genome-scale metabolic model of Bacteroides eggerthii DSM 20697, version 2.01. It holds 11 reactions and 18 genes.

1. Carbamoyl-Phosphate Synthase (Glutamine-Hydrolysing), EC 6.3.5.5
   2 ATP + L-glutamine + H2O + Bicarbonate => 2 ADP + Carbamoyl phosphate + L-glutamate + 2 H+ + phosphate  (cytosol)
   Genes: 483216.6.2416_1.peg or 483216.6.2417_4.peg or 483216.6.28_1.peg

2. aspartate carbamoyltransferase, EC 2.1.3.2
   L-aspartate + Carbamoyl phosphate => N-Carbamoyl-L-aspartate + H+ + phosphate  (cytosol)
   Genes: 483216.6.2183_5.peg

3. Dihydroorotase, EC 3.5.2.3
   (S)-dihydroorotate + H2O <=> N-Carbamoyl-L-aspartate + H+  (cytosol)
   Genes: 483216.6.2614_6.peg

4. CTP Synthase (Glutamine), EC 6.3.4.2
   ATP + L-glutamine + H2O + UTP => ADP + CTP + L-glutamate + 2 H+ + phosphate  (cytosol)
   Genes: 483216.6.2153_19.peg

5. (S)-Dihydroorotateoxygen oxidoreductase, EC 1.3.3.1
   (S)-dihydroorotate + O2 => Hydrogen peroxide + Orotate  (cytosol)
   Genes: 483216.6.peg.2286 and 483216.6.peg.2287

6. Orotidine-5-phosphate pyrophosphate phosphoribosyltransferase, EC 2.4.2.10
   Orotate + 5-Phospho-alpha-D-ribose 1-diphosphate => Orotidine 5-phosphate + Diphosphate  (cytosol)
   Genes: 483216.6.3377_13.peg

7. Orotidine-5-Phosphate Decarboxylase, EC 4.1.1.23
   H+ + Orotidine 5-phosphate => CO2 + UMP  (cytosol)
   Genes: 483216.6.1602_14.peg

8. Uridine Kinase (ATP:Uridine), EC 2.7.1.213, 2.7.1.48
   ATP + Uridine => ADP + H+ + UMP  (cytosol)
   Genes: 483216.6.peg.2557 or 483216.6.peg.2816

9. uridine kinase (GTP:Uridine), EC 2.7.1.48
   GTP + Uridine => GDP + H+ + UMP  (cytosol)
   Genes: 483216.6.peg.2557 or 483216.6.peg.2816

10. uridine kinase (ITP:Uridine), EC 2.7.1.48
   ITP(3-) + Uridine => H+ + IDP(3-) + UMP  (cytosol)
   Genes: 483216.6.peg.2557 or 483216.6.peg.2816

11. yUMP synthetase, EC 4.2.1.70
   alpha-D-Ribose 5-phosphate + uracil <=> H2O + Pseudouridine 5-phosphate  (cytosol)
   Genes: (483216.6.peg.1060 and 483216.6.peg.2107 and 483216.6.peg.31 and 483216.6.peg.3351) or (483216.6.peg.3075 and 483216.6.peg.672)